Phosphonate and phosphinate metabolism - Pollutimonas sp. M17
KEGG pathway poll00440
Organism: Pollutimonas sp. M17 (Prokaryotes > Bacteria > Betaproteobacteria > Pollutimonas)
Projected from a reference pathway through KEGG orthologs, so not all of it need apply to this organism.
Class: Metabolism > Metabolism of other amino acids

Reactions:
  Methylphosphonate => alpha-D-Ribose 1-methylphosphonate 5-triphosphate. ATP + Methylphosphonate <=> alpha-D-Ribose 1-methylphosphonate 5-triphosphate + Adenine (R10185, EC 2.7.8.37). Catalysed by alpha-D-ribose 1-methylphosphonate 5-triphosphate synthase subunit PhnL: phnL (OEG81_10220); alpha-D-ribose 1-methylphosphonate 5-triphosphate synthase subunit PhnI: OEG81_10235; alpha-D-ribose 1-methylphosphonate 5-triphosphate synthase subunit PhnH: phnH (OEG81_10240); alpha-D-ribose 1-methylphosphonate 5-triphosphate synthase subunit PhnG: phnG (OEG81_10245).
  alpha-D-Ribose 1-methylphosphonate 5-triphosphate => alpha-D-Ribose 1-methylphosphonate 5-phosphate. alpha-D-Ribose 1-methylphosphonate 5-triphosphate + H2O <=> alpha-D-Ribose 1-methylphosphonate 5-phosphate + Diphosphate (R10186, EC 3.6.1.63). Catalysed by alpha-D-ribose 1-methylphosphonate 5-triphosphate diphosphatase: OEG81_10215.
  alpha-D-Ribose 1-methylphosphonate 5-phosphate => Methane + alpha-D-Ribose 1,2-cyclic phosphate 5-phosphate. alpha-D-Ribose 1-methylphosphonate 5-phosphate + S-Adenosyl-L-methionine + Reduced acceptor <=> alpha-D-Ribose 1,2-cyclic phosphate 5-phosphate + Methane + L-Methionine + 5'-Deoxyadenosine + Acceptor (R10204, EC 4.7.1.1). Catalysed by alpha-D-ribose 1-methylphosphonate 5-phosphate C-P lyase: OEG81_10230.
  alpha-D-Ribose 1,2-cyclic phosphate 5-phosphate => D-Ribose 1,5-bisphosphate. alpha-D-Ribose 1,2-cyclic phosphate 5-phosphate + H2O <=> D-Ribose 1,5-bisphosphate (R10205, EC 3.1.4.55). Catalysed by phosphoribosyl 1,2-cyclic phosphate phosphodiesterase: phnP (OEG81_10205).
